Organism: Marchantia polymorpha
Source: MapMan bin assignment (MapMan store resource 538)

ATPase component (2):
mapoly0103s0050, mapoly0035s0108

Component (1):
mapoly0061s0085

MapMan bin: Cell division > meiotic recombination > meiotic crossover > FIGL1-FLIP meiotic crossover regulator complex
Identifier: 13.3.5.5
Parent bin: Cell division > meiotic recombination > meiotic crossover
Child terms with annotated genes: Cell division > meiotic recombination > meiotic crossover > FIGL1-FLIP meiotic crossover regulator complex > ATPase component FIGL1 (2); Cell division > meiotic recombination > meiotic crossover > FIGL1-FLIP meiotic crossover regulator complex > component FLIP (1)
